Reactions with no subsystem in Rhodobacter aestuarii DSM 19945
Subsystem of EMBL GEMs Rhodobacter aestuarii DSM 19945, a genome-scale metabolic model of Rhodobacter aestuarii DSM 19945. It holds 13 reactions and 10 genes.

1. Alcohol dehydrogenase (propanol), EC 1.1.1.202
   NAD+ + 1-Propanol <-> H+ + NADH + Propanal  (cytosol)
   Genes: WP_076485691.1

2. 3 hydroxyacyl CoA dehydratase  3 hydroxydodecanoyl CoA
   (S)-3-Hydroxydodecanoyl-CoA <-> H2O + Trans Dodec 2 enoyl CoA  (cytosol)
   Genes: WP_076484003.1 or WP_076484332.1

3. Glutaredoxin reductase, EC 1.8.4.2
   Glutaredoxin (oxidized) + 2 Reduced glutathione -> Glutaredoxin (reduced) + Oxidized glutathione  (cytosol)
   Genes: WP_076486233.1

4. SCYSSL
   2 Reduced glutathione + S-Sulfo-L-cysteine <-> L-Cysteine + Oxidized glutathione + H+ + Sulfite  (cytosol)

5. Biomass reaction
   0.000215957 10-Formyltetrahydrofolate + 0.497466 L-Alanine + 0.000215957 S-Adenosyl-L-methionine + 0.286451 L-Arginine + 0.233442 L-Asparagine + 0.233442 L-Aspartate + 52.4155 ATP + 0.00504062 Calcium + 0.00504062 Chloride + 0.000557809 CoA + 9.68419e-05 Co2+ + 0.129292 CTP + 0.000686609 Cu2+ + 0.0886878 L-Cysteine + 0.0253397 DATP + 0.0261638 DCTP + 0.0261638 DGTP + 0.0253397 DTTP + 0.000215957 FAD + 0.00650293 Fe2+ + 0.00756142 Fe3+ + 0.254849 L-Glutamine + 0.254849 L-Glutamate + 0.59329 Glycine + 0.208303 GTP + 47.0666 H2O + 0.0917461 L-Histidine + 0.281354 L-Isoleucine + 0.189029 Potassium + 0.436303 L-Leucine + 0.332324 L-Lysine + 0.148832 L-Methionine + 0.00840103 Magnesium + 0.000215957 5,10-Methylenetetrahydrofolate + 0.000669178 Mn2+ + 9.68419e-05 Menaquinol 8 + 0.00177318 NAD+ + 0.000432883 NADP+ + 0.179414 L-Phenylalanine + 0.214074 L-Proline + 0.000215957 Pyridoxal 5'-phosphate + 0.000215957 Riboflavin + 0.208977 L-Serine + 0.004201 Sulfate + 0.000215957 5,6,7,8-Tetrahydrofolate + 0.000215957 Thiamine diphosphate + 0.245675 L-Threonine + 0.0550478 L-Tryptophan + 0.133541 L-Tyrosine + 0.0968419 Undecaprenyl-diphospho-N-acetylmuramoyl-(N-acetylglucosamine)-L-ala-D-glu-meso-2,6-diaminopimeloyl-D-ala-D-ala + 0.139553 UTP + 0.409798 L-Valine + 0.000330231 Zinc -> 52.2462 ADP + 52.2462 H+ + 52.242 Phosphate + 0.749462 Diphosphate  (cytosol)

6. 3 hydroxyacyl CoA dehydrogenase  acetoacetyl CoA
   Acetoacetyl-CoA + H+ + NADH <-> NAD+ + S 3 Hydroxybutyryl CoA  (cytosol)
   Genes: WP_076485066.1

7. 3 hydroxyacyl CoA dehydratase  3 hydroxybutanoyl CoA
   S 3 Hydroxybutyryl CoA <-> Crotonoyl-CoA + H2O  (cytosol)
   Genes: WP_076484003.1 or WP_076484332.1

8. IMP cyclohydrolase, EC 3.5.4.10
   5-Formamido-1-(5-phospho-D-ribosyl)imidazole-4-carboxamide -> H2O + IMP  (cytosol)
   Genes: WP_076485968.1

9. 3-ketoacyl-CoA thiolase, EC 2.3.1.9
   3-Oxohexanoyl-CoA + CoA -> Acetyl-CoA + Butanoyl-CoA  (cytosol)
   Genes: WP_076484238.1

10. Hydroxymethylglutaryl CoA synthase (ir), EC 2.3.3.10
   Acetoacetyl-CoA + Acetyl-CoA + H2O -> CoA + H+ + Hydroxymethylglutaryl CoA  (cytosol)

11. Phosphoglycerate kinase
   3-Phospho-D-glyceroyl phosphate + ADP <-> 3-Phospho-D-glycerate + ATP  (cytosol)
   Genes: WP_076484617.1

12. Phosphoglycerate mutase, EC 5.4.2.12
   3-Phospho-D-glycerate <-> D-Glycerate 2-phosphate  (cytosol)
   Genes: WP_076483082.1

13. Xylose isomerase, EC 5.3.1.5
   D-Fructose -> D-Glucose  (cytosol)
   Genes: WP_076484365.1

Genes: WP_076485691.1, WP_076484003.1, WP_076484332.1, WP_076486233.1, WP_076485066.1, WP_076485968.1, WP_076484238.1, WP_076484617.1, WP_076483082.1, WP_076484365.1